N-acetylmuramate degradation in Vibrio toranzoniae

Class: Amino-sugar metabolism. Proteins placed by automatic annotation (unreviewed entries).

Member: N-acetylmuramic acid 6-phosphate etherase (EC 4.2.1.126). Genes: murQ (APQ14_02300, A0A120DHD3)
  N-acetyl-D-muramate 6-phosphate + H2O = N-acetyl-D-glucosamine 6-phosphate + (R)-lactate [RHEA:26410]
